# Arginine and proline metabolism - Allochromatium vinosum
KEGG pathway alv00330
Organism: Allochromatium vinosum (Prokaryotes > Bacteria > other Gammaproteobacteria > Allochromatium)
Projected from a reference pathway through KEGG orthologs, so not all of it need apply to this organism.
Class: Metabolism > Amino acid metabolism

Proline biosynthesis, glutamate => proline (module M00015, complete in this genome):
1) L-Glutamate => L-Glutamyl 5-phosphate. ATP + L-Glutamate <=> ADP + L-Glutamyl 5-phosphate (R00239, EC 2.7.2.11). Catalysed by glutamate 5-kinase: Alvin_2155.
2) L-Glutamyl 5-phosphate => L-Glutamate 5-semialdehyde. L-Glutamate 5-semialdehyde + Orthophosphate + NADP+ <=> L-Glutamyl 5-phosphate + NADPH + H+ (R03313, EC 1.2.1.41). Catalysed by glutamate-5-semialdehyde dehydrogenase: Alvin_2144.
3) L-Glutamate 5-semialdehyde <=> (S)-1-Pyrroline-5-carboxylate. L-Glutamate 5-semialdehyde <=> (S)-1-Pyrroline-5-carboxylate + H2O (R03314). Non-enzymatic.
4) (S)-1-Pyrroline-5-carboxylate <=> L-Proline. L-Proline + NADP+ <=> (S)-1-Pyrroline-5-carboxylate + NADPH + H+ (R01251, EC 1.5.1.2). Catalysed by pyrroline-5-carboxylate reductase: Alvin_2895.

Further reactions:
L-Arginine => Agmatine. L-Arginine <=> Agmatine + CO2 (R00566, EC 4.1.1.19). Catalysed by arginine decarboxylase: Alvin_2061.
(S)-1-Pyrroline-5-carboxylate <=> L-Proline. L-Proline + NAD+ <=> (S)-1-Pyrroline-5-carboxylate + NADH + H+ (R01248, EC 1.5.1.2). Catalysed by pyrroline-5-carboxylate reductase: Alvin_2895.
N-Carbamoylputrescine => Putrescine. N-Carbamoylputrescine + H2O <=> Putrescine + CO2 + Ammonia (R01152, EC 3.5.1.53). Catalysed by N-carbamoylputrescine amidase: Alvin_0691.
Carboxyspermidine => Spermidine. Carboxyspermidine <=> Spermidine + CO2 (R09081, EC 4.1.1.96). Catalysed by carboxynorspermidine decarboxylase: Alvin_2059.
L-1-Pyrroline-3-hydroxy-5-carboxylate => Hydroxyproline. Hydroxyproline + NAD+ <=> L-1-Pyrroline-3-hydroxy-5-carboxylate + NADH + H+ (R03291, EC 1.5.1.2). Catalysed by pyrroline-5-carboxylate reductase: Alvin_2895.
L-1-Pyrroline-3-hydroxy-5-carboxylate => Hydroxyproline. Hydroxyproline + NADP+ <=> L-1-Pyrroline-3-hydroxy-5-carboxylate + NADPH + H+ (R03293, EC 1.5.1.2). Catalysed by pyrroline-5-carboxylate reductase: Alvin_2895.
L-erythro-4-Hydroxyglutamate => (4R)-4-Hydroxy-2-oxoglutarate. L-erythro-4-Hydroxyglutamate + 2-Oxoglutarate <=> (4R)-4-Hydroxy-2-oxoglutarate + L-Glutamate (R05052, EC 2.6.1.1). Catalysed by aspartate aminotransferase: Alvin_0361.
L-erythro-4-Hydroxyglutamate => (4R)-4-Hydroxy-2-oxoglutarate. D-Aspartate + (4R)-4-Hydroxy-2-oxoglutarate <=> Oxaloacetate + L-erythro-4-Hydroxyglutamate (R05053, EC 2.6.1.21). Catalysed by D-alanine transaminase: Alvin_2865.
Peptide => L-Proline. Peptide + H2O <=> L-Proline + Peptide (R00135, EC 3.4.11.5). Catalysed by proline iminopeptidase: Alvin_0057.
Carboxynorspermidine => Norspermidine. Carboxynorspermidine <=> Norspermidine + CO2 (R09082, EC 4.1.1.96). Catalysed by carboxynorspermidine decarboxylase: Alvin_2059.

Modules complete in this genome:
Proline biosynthesis, glutamate => proline (M00015)
